Pathway: Biosynthesis of various plant secondary metabolites - Lonsdalea populi
KEGG pathway lpop00999
Organism: Lonsdalea populi (Prokaryotes > Bacteria > Enterobacteria > Lonsdalea)
Genes are placed on KEGG's reference pathway by orthology. The organism may not use every step.
Class: Metabolism > Biosynthesis of other secondary metabolites

Reactions
  L-Methionine => S-Adenosyl-L-methionine. Orthophosphate + Diphosphate + S-Adenosyl-L-methionine <=> ATP + L-Methionine + H2O (R00177, EC 2.5.1.6). Catalysed by S-adenosylmethionine synthetase: metK (I6N93_01955).
  cis-beta-D-Glucosyl-2-hydroxycinnamate => cis-2-Hydroxycinnamate. cis-beta-D-Glucosyl-2-hydroxycinnamate + H2O <=> cis-2-Hydroxycinnamate + D-Glucose (R04998, EC 3.2.1.21). Catalysed by beta-glucosidase: bglX (I6N93_09705).
  3-Dehydroshikimate => 3,5-Dehydroshikimate. 3-Dehydroshikimate + NADP+ <=> 3,5-Dehydroshikimate + NADPH + H+ (R12885, EC 1.1.1.25). Catalysed by shikimate dehydrogenase: aroE (I6N93_01655).
